UMP biosynthesis via de novo pathway in Ileibacterium valens

Class: Pyrimidine metabolism. Proteins placed by automatic annotation (unreviewed entries).

Sub-pathway: (S)-dihydroorotate from bicarbonate
Step 1 of 3: carbamoyl-phosphate synthase (glutamine-hydrolyzing) (EC 6.3.5.5); glutaminase (EC 3.5.1.2). Genes: carA (BO222_05155, A0A1U7NGQ7)
  hydrogencarbonate + L-glutamine + 2 ATP + H2O = carbamoyl phosphate + L-glutamate + 2 ADP + phosphate + 2 H(+) [RHEA:18633]
  L-glutamine + H2O = L-glutamate + NH4(+) [RHEA:15889]
Step 1 of 3: carbamoyl-phosphate synthase (glutamine-hydrolyzing) (EC 6.3.5.5); carbamoyl-phosphate synthase (ammonia) (EC 6.3.4.16). Genes: carB (BO222_05160, A0A1U7NGP4)
  hydrogencarbonate + L-glutamine + 2 ATP + H2O = carbamoyl phosphate + L-glutamate + 2 ADP + phosphate + 2 H(+) [RHEA:18633]
  hydrogencarbonate + NH4(+) + 2 ATP = carbamoyl phosphate + 2 ADP + phosphate + 2 H(+) [RHEA:18029]
Step 3 of 3: dihydroorotase (EC 3.5.2.3). Genes: pyrC (BO222_05150, A0A1U7NGN2)
  (S)-dihydroorotate + H2O = N-carbamoyl-L-aspartate + H(+) [RHEA:24296]

Sub-pathway: orotate from (S)-dihydroorotate (NAD(+) route)
Step 1 of 1: dihydroorotate dehydrogenase (NAD(+)) (EC 1.3.1.14). Genes: pyrD (BO222_05190, A0A1U7NGP2)
  (S)-dihydroorotate + NAD(+) = orotate + NADH + H(+) [RHEA:13513]
  (S)-dihydroorotate + A = orotate + AH2 [RHEA:18073]

Sub-pathway: UMP from orotate
Step 1 of 2: orotate phosphoribosyltransferase (EC 2.4.2.10). Genes: pyrE (BO222_05200, A0A1U7NGQ4)
  orotidine 5'-phosphate + diphosphate = orotate + 5-phospho-alpha-D-ribose 1-diphosphate [RHEA:10380]
Step 2 of 2: orotidine-5'-phosphate decarboxylase (EC 4.1.1.23). Genes: pyrF (BO222_05195, A0A1U7NGR3)
  orotidine 5'-phosphate + H(+) = UMP + CO2 [RHEA:11596]

Not placed at a step:
Other members. Genes: pyrK (BO222_05185, A0A1U7NGQ3)
